UDP-alpha-D-glucuronate biosynthesis in Methylophaga nitratireducenticrescens

Class: Nucleotide-sugar biosynthesis. Proteins placed by automatic annotation (unreviewed entries).

Sub-pathway: UDP-alpha-D-glucuronate from UDP-alpha-D-glucose
Step 1 of 1: UDP-glucose 6-dehydrogenase (EC 1.1.1.22). Genes: Q7A_1084 (I1XHQ5)
  UDP-alpha-D-glucose + 2 NAD(+) + H2O = UDP-alpha-D-glucuronate + 2 NADH + 3 H(+) [RHEA:23596]
